Organism: Setaria italica
Source: MapMan bin assignment (PLAZA 5.0)

Genes assigned to this bin (1):
- Seita.1G360100

MapMan bin: Cell cycle organisation > cytokinesis > phragmoplast microtubule organization > microtubule-based motor protein (Kinesin-10)
Identifier: 13.4.3.4
Parent bin: Cell cycle organisation > cytokinesis > phragmoplast microtubule organization
